AGORA2 Actinomyces odontolyticus ATCC 17982, a genome-scale metabolic model of Actinomyces odontolyticus ATCC 17982: subsystems with one or two reactions

Butanoate metabolism
- crotonoyl-CoA(4-) + proton + Nicotinamide adenine dinucleotide - reduced <=> Butanoyl-CoA + Nicotinamide adenine dinucleotide in the cytosol. acyl-CoA dehydrogenase (butanoyl-CoA) (EC 1.3.8.1), encoded by 411466.7.peg.505.
- (R)-Acetoin + Coenzyme A + Nicotinamide adenine dinucleotide <=> Acetaldehyde + Acetyl-CoA + proton + Nicotinamide adenine dinucleotide - reduced in the cytosol. acetoin dehydrogenase complex (EC 2.3.1.190), encoded by 411466.7.peg.1089.

Glutathione metabolism
- L-cysteinylglycine + Water => L-cysteine + Glycine in the cytosol. Alanyl Aminopeptidase (Cys-Gly) (EC 3.4.11.1, 3.4.11.2, 3.4.11.23, 3.4.13.-, 3.4.13.18), encoded by 411466.7.peg.1190 or 411466.7.peg.1364 or 411466.7.peg.1501 or 411466.7.peg.1548 or 411466.7.peg.289.

Beta-alanine metabolism
- L-aspartate + proton => beta-alanine + Carbon dioxide in the cytosol. Aspartate 1-Decarboxylase (EC 4.1.1.11, 4.1.1.15), encoded by 411466.7.355.peg.

Biotin metabolism
- Biotinyl-5-AMP + Diphosphate => ATP + Biotin + proton in the cytosol. biotin-[acetyl-CoA-carboxylase] ligase, irreversible (EC 6.2.1.11, 6.3.4.9, 6.3.4.10, 6.3.4.11, 6.3.4.15), encoded by 411466.7.peg.1588.
- Holocarboxylase (biotin covalent bound to Lys residue of apoC) + ATP + Bicarbonate => ADP + Carboxybiotin-carboxyl-carrier protein + proton + hydrogenphosphate in the cytosol. biotin-carboxyl-carrier-protein:carbon-dioxide ligase (ADP-forming), encoded by 411466.7.peg.1588 and 411466.7.peg.1589.

Drug metabolism
- Gemcitabine + Water + proton => 2,2-Difluorodeoxyuridine + Ammonium in the cytosol. Cytidine Deaminase (Gemcitabine), encoded by 411466.7.235.peg.

Nucleotide sugar metabolism
- dTTP + D-Glucose 1-phosphate + proton => dTDP-glucose(2-) + Diphosphate in the cytosol. Glucose-1-Phosphate Thymidylyltransferase (EC 2.7.7.24), encoded by 411466.7.peg.100.
- dTDP-glucose(2-) => dTDP-4-dehydro-6-deoxy-alpha-D-glucose(2-) + Water in the cytosol. DTDPglucose 4, 6-Dehydratase (EC 4.2.1.46), encoded by 411466.7.peg.1866.

Urea cycle
- L-Glutamate 5-semialdehyde => 1-Pyrroline-5-carboxylate + Water + proton in the cytosol. L-Glutamate 5-Semialdehyde Dehydratase (Spontaneous), no gene assigned.
- S-Adenosylmethioninamine + Putrescine => 5-Methylthioadenosine + proton + Spermidine in the cytosol. Spermidine Synthase (EC 2.5.1.16), encoded by 411466.7.peg.1431.

Heparan sulfate degradation
- Water + Lactulose => D-Fructose + D-Galactose in the cytosol. B-galactosidase (Lactulose), encoded by 411466.7.1697_12.peg.

tRNA Charging
- L-Glutamyl-tRNA(Glu) + proton + Nicotinamide adenine dinucleotide phosphate - reduced => L-Glutamate 1-semialdehyde + Nicotinamide adenine dinucleotide phosphate + tRNA (Glu) in the cytosol. glutamyl-tRNA reductase (EC 1.2.1.70), encoded by 411466.7.peg.676.
- ATP + L-glutamate + tRNA (Glu) => AMP + L-Glutamyl-tRNA(Glu) + Diphosphate in the cytosol. Glutamyl-tRNA synthetase (EC 6.1.1.17), encoded by 411466.7.peg.1720.

Tetrahydrobiopterin metabolism
- GTP + Water => 7,8-dihydroneopterin 3-triphosphate(4-) + Formate + proton in the cytosol. GTP Cyclohydrolase I (EC 3.5.4.16), encoded by 411466.7.948_1.peg.

Selenoamino acid metabolism
- Water + selenomethionine <=> 2-Oxobutanoate + Methaneselenol + Ammonium in the cytosol. Cystathionine Gamma-Lyase (EC 4.4.1.1), encoded by 411466.7.882.peg.

Squalene and cholesterol synthesis
- Isopentenyl diphosphate <=> Dimethylallyl diphosphate in the cytosol. Isopentenyl-Diphosphate D-Isomerase (EC 5.3.3.2), encoded by 411466.7.peg.784.

Nitrogen metabolism
- Ferricytochrome c + Water + Nitric oxide <=> Ferrocytochrome C + 2 proton + Nitrite in the cytosol. Cytochrome cd1 nitrite reductase (EC:1.7.2.1), encoded by 411466.7.501_43.peg.

Glyoxylate and dicarboxylate metabolism
- 2-phosphonatoglycolate(3-) + Water => glycolate + hydrogenphosphate in the cytosol. Phosphoglycolate Phosphatase (EC 3.1.3.18), encoded by 411466.7.peg.1132.

Oxidative phosphorylation
- Water + Diphosphate => proton + 2 hydrogenphosphate in the cytosol. Inorganic Diphosphatase (EC 3.6.1.1), encoded by 411466.7.peg.942.

Histidine metabolism
- 1-(5-Phosphoribosyl)-5-[(5-phosphoribosylamino)methylideneamino]imidazole-4-carboxamide <=> 5-[(5-phospho-1-deoxyribulos-1-ylamino)methylideneamino]-1-(5-phosphoribosyl)imidazole-4-carboxamide in the cytosol. 1-(5-phosphoribosyl)-5-[(5-phosphoribosylamino)methylideneamino)imidazole-4-carboxamide isomerase (EC 5.3.1.16), encoded by 411466.7.1406_6.peg.

Lipoate metabolism
- ATP + Lipoate <=> lipoyl-AMP(1-) + Diphosphate in the cytosol. RE1944 (EC 2.3.1.65), encoded by 411466.7.peg.1736.

Lipopolysaccharide biosynthesis
- dTDP-4-dehydro-6-deoxy-L-mannose(2-) + proton + Nicotinamide adenine dinucleotide phosphate - reduced <=> dTDP-L-rhamnose + Nicotinamide adenine dinucleotide phosphate in the cytosol. dTDP-4-dehydrorhamnose reductase, reversible (EC 1.1.1.133), encoded by 411466.7.peg.101.

ROS detoxification
- Hydrogen peroxide + Reduced thioredoxin => 2 Water + Oxidized thioredoxin in the cytosol. hydrogen peroxide reductase (thioredoxin) (EC 1.11.1.7), encoded by 411466.7.peg.479.

Thiamine metabolism
- ATP + L-cysteine + 1-deoxy-D-xylulose 5-phosphate + L-tyrosine => 4-Hydroxy-benzyl alcohol + 4-Methyl-5-(2-phosphoethyl)-thiazole + L-alanine + AMP + Carbon dioxide + Water + proton + Diphosphate in the cytosol. thiazole phosphate synthesis, encoded by 411466.7.peg.1613 and 411466.7.peg.848.
- ATP + Thiamin monophosphate => ADP + Thiamine diphosphate in the cytosol. thiamine-phosphate kinase (EC 2.7.4.16), encoded by 411466.7.peg.1400.

Others
- Water + Peptide-L-methionine + Oxidized thioredoxin <=> Peptide-L-methionine (R)-S-oxide + Reduced thioredoxin in the cytosol. Peptide-methionine thioredoxin-disulfide S-oxidoreductase, encoded by 411466.7.peg.449.

Sulfur metabolism
- proton + Nicotinamide adenine dinucleotide phosphate - reduced + Oxidized thioredoxin <=> Nicotinamide adenine dinucleotide phosphate + Reduced thioredoxin in the cytosol. Thioredoxin reductase (EC 1.8.1.9), encoded by 411466.7.peg.662.

Unassigned
- ATP + D-glycerate => 3-Phospho-D-glycerate + ADP + proton in the cytosol. ATP:(R)-Glycerate 3-Phosphotransferase Ec:2.7.1.31, encoded by 411466.7.peg.1564.